One subsystem of EMBL GEMs Desulfacinum hydrothermale DSM 13146, a genome-scale metabolic model of Desulfacinum hydrothermale DSM 13146: 4 reactions and 4 genes.
The model file names no subsystems; reactions are grouped by the subsystem or pathway that their identifiers have in BiGG, VMH, KEGG or MetaCyc, so a group may be only a fragment of its pathway.

- L-Malate + NAD+ -> CO2 + NADH + Pyruvate in the cytosol. Malic enzyme (NAD) (EC 1.1.1.39), encoded by WP_084056931.1.
- H2O + Diphosphate -> H+ + 2 Phosphate in the cytosol. Inorganic diphosphatase (EC 3.6.1.1), encoded by WP_084057879.1 or WP_084058330.1.
- H2O + Inorganic triphosphate -> H+ + Phosphate + Diphosphate in the cytosol. Inorganic triphosphatase (EC 3.6.1.25), encoded by WP_084057879.1 or WP_084058330.1.
- ATP + Oxaloacetate -> ADP + CO2 + Phosphoenolpyruvate in the cytosol. Phosphoenolpyruvate carboxykinase (EC 4.1.1.49), encoded by WP_084055785.1.

Subsystem: Anaplerotic Reactions